# Redox homeostasis > enzymatic reactive oxygen scavenging > superoxide dismutase activities > copper chaperone (CCS)

Organism: Selaginella moellendorffii
Source: MapMan bin assignment (PLAZA 5.0)

Genes assigned to this bin (1):
- SMO201G0146

Identifier: 10.2.1.4
Parent bin: Redox homeostasis > enzymatic reactive oxygen scavenging > superoxide dismutase activities
